KBase model GCF_000166095.1: Phenylalanine, tyrosine and tryptophan biosynthesis
Organism: Methanothermus fervidus DSM 2088
18 reactions and 14 genes.
The model file names no subsystems; reactions are grouped by the subsystem or pathway that their identifiers have in BiGG, VMH, KEGG or MetaCyc, so a group may be only a fragment of its pathway.

1. ATP:shikimate 3-phosphotransferase (rxn01739_c0), EC 2.7.1.71
   ATP + Shikimate <-> ADP + H+ + 3-phosphoshikimate  (cytosol)
   Genes: MFER_RS03465

2. Phosphoenolpyruvate:3-phosphoshikimate 5-O-(1-carboxyvinyl)-transferase (rxn02476_c0), EC 2.5.1.19
   Phosphoenolpyruvate + 3-phosphoshikimate <-> Phosphate + 5-O--1-Carboxyvinyl-3-phosphoshikimate  (cytosol)
   Genes: aroA

3. 5-O-(1-Carboxyvinyl)-3-phosphoshikimate phosphate-lyase (chorismate-forming) (rxn01255_c0), EC 4.2.3.5
   5-O--1-Carboxyvinyl-3-phosphoshikimate -> Phosphate + Chorismate  (cytosol)

4. Chorismate pyruvate-lyase (amino-accepting) (rxn00727_c0), EC 4.1.3.27
   L-Glutamine + Chorismate -> Pyruvate + L-Glutamate + H+ + Anthranilate  (cytosol)
   Genes: trpE and MFER_RS00510

5. N-(5-Phospho-D-ribosyl)anthranilate:pyrophosphate phosphoribosyl-transferase (rxn00791_c0), EC 2.4.2.18
   Anthranilate + PRPP -> PPi + H+ + N-5-phosphoribosyl-anthranilate  (cytosol)
   Genes: trpD

6. N-(5-Phospho-beta-D-ribosyl)anthranilate ketol-isomerase (rxn02508_c0), EC 5.3.1.24
   N-5-phosphoribosyl-anthranilate <-> 1-(2-carboxyphenylamino)-1-deoxyribulose 5-phosphate  (cytosol)
   Genes: MFER_RS00500

7. 1-(2-Carboxyphenylamino)-1-deoxy-D-ribulose-5-phosphate carboxy-lyase(cyclizing) (rxn02507_c0), EC 4.1.1.48
   H+ + 1-(2-carboxyphenylamino)-1-deoxyribulose 5-phosphate -> H2O + CO2 + Indoleglycerol phosphate  (cytosol)
   Genes: trpC

8. (1S,2R)-1-C-(indol-3-yl)glycerol 3-phosphate D-glyceraldehyde-3-phosphate-lyase (rxn01682_c0), EC 4.1.2.8, 4.2.1.20
   Indoleglycerol phosphate <-> Glyceraldehyde3-phosphate + indol  (cytosol)
   Genes: trpB and trpA

9. L-serine hydro-lyase (adding indole; L-tryptophan-forming) (rxn00474_c0), EC 4.2.1.122, 4.2.1.20
   L-Serine + indol -> H2O + L-Tryptophan  (cytosol)
   Genes: trpB and trpA

10. chorismate pyruvate-lyase (amino-accepting; anthranilate-forming) (rxn00726_c0), EC 4.1.3.27
   NH3 + Chorismate -> H2O + Pyruvate + H+ + Anthranilate  (cytosol)
   Genes: trpE and MFER_RS00510

11. Chorismate pyruvatemutase (rxn01256_c0), EC 5.4.99.5
   Chorismate -> Prephenate  (cytosol)

12. Prephenate:NAD+ oxidoreductase(decarboxylating) (rxn01268_c0), EC 1.3.1.12
   NAD + Prephenate -> NADH + CO2 + p-hydroxyphenylpyruvate  (cytosol)
   Genes: MFER_RS03150

13. Prephenate:NADP+ oxidoreductase(decarboxylating) (rxn01269_c0), EC 1.3.1.13
   NADP + Prephenate -> NADPH + CO2 + p-hydroxyphenylpyruvate  (cytosol)
   Genes: MFER_RS03150

14. prephenate hydro-lyase (decarboxylating; phenylpyruvate-forming) (rxn01000_c0), EC 4.2.1.51, 4.2.1.91
   H+ + Prephenate -> H2O + CO2 + Phenylpyruvate  (cytosol)
   Genes: pheA

15. Shikimate:NADP+ 3-oxidoreductase (rxn01740_c0), EC 1.1.1.25, 1.1.1.282
   NADP + Shikimate <-> NADPH + H+ + 3-Dehydroshikimate  (cytosol)
   Genes: aroE

16. Phosphoenolpyruvate:D-erythrose-4-phosphate C-(1-carboxyvinyl)transferase (phosphate hydrolysing, 2-carboxy-2-oxoethyl-forming) (rxn01332_c0), EC 2.5.1.54, 4.1.2.15
   H2O + Phosphoenolpyruvate + D-Erythrose4-phosphate -> Phosphate + DAHP  (cytosol)

17. 2-Dehydro-3-deoxy-D-arabino-heptonate 7-phosphate phosphate-lyase (cyclyzing) (rxn02212_c0), EC 4.2.3.4
   DAHP -> Phosphate + 5-Dehydroquinate  (cytosol)
   Genes: MFER_RS03045

18. 3-Dehydroquinate hydro-lyase (rxn02213_c0), EC 4.2.1.10
   5-Dehydroquinate -> H2O + 3-Dehydroshikimate  (cytosol)
   Genes: aroD

Genes: trpB, trpA, MFER_RS03465, MFER_RS03150, MFER_RS03045, trpE, MFER_RS00510, aroE, pheA, MFER_RS00500, trpD, aroA, aroD, trpC